Cell cycle organisation > mitosis and meiosis > chromosome segregation > centromere assembly and maintenance > centromere maintenance factor (GIP)
Populus trichocarpa, MapMan bin assignment (PLAZA 5.0)

Identifier: 13.3.2.2.2
Parent bin: Cell cycle organisation > mitosis and meiosis > chromosome segregation > centromere assembly and maintenance

Genes assigned to this bin (2):
- LOC7479661 (mitotic-spindle organizing protein 1A)
- Potri.016G034200
